# RNA biosynthesis > transcriptional regulation > MYB  transcription factor superfamily > transcription factor (MYB)

Organism: Manihot esculenta
Source: MapMan bin assignment (MapMan store resource 540)

Genes assigned to this bin (171):
LOC110599620, LOC110599654, LOC110599877, LOC110599987, LOC110600002, LOC110600317, LOC110600476, LOC110600497, LOC110601109, LOC110601117, LOC110601171, LOC110601457, LOC110601479, LOC110601742, LOC110602015, LOC110602318, LOC110602589, LOC110602594, LOC110602691, LOC110602726, LOC110602818, LOC110602900, LOC110603387, LOC110603570, LOC110603770,
LOC110603771, LOC110604279, LOC110604642, LOC110604666, LOC110604764, LOC110604857, LOC110604957, LOC110605470, LOC110605537, LOC110605584, LOC110605682, LOC110606107, LOC110606441, LOC110606627, LOC110606686, LOC110606940, LOC110607055, LOC110608493, LOC110608745, LOC110608791, LOC110609497, LOC110609678, LOC110609873, LOC110609995, LOC110610132,
LOC110610136, LOC110610275, LOC110610292, LOC110610549, LOC110610671, LOC110610763, LOC110610866, LOC110611129, LOC110612325, LOC110612424, LOC110612998, LOC110613484, LOC110613596, LOC110613797, LOC110613999, LOC110614065, LOC110614142, LOC110614440, LOC110614610, LOC110614704, LOC110615013, LOC110615106, LOC110615120, LOC110615126, LOC110615580,
LOC110615673, LOC110615743, LOC110615935, LOC110616052, LOC110616331, LOC110616656, LOC110616826, LOC110616910, LOC110617148, LOC110617208, LOC110617211, LOC110617926, LOC110618083, LOC110618160, LOC110618216, LOC110618256, LOC110618339, LOC110618846, LOC110619808, LOC110620232, LOC110620370, LOC110620378, LOC110620379, LOC110620506, LOC110620710,
LOC110621165, LOC110621246, LOC110621299, LOC110621537, LOC110621722, LOC110621797, LOC110622051, LOC110622287, LOC110622356, LOC110622371, LOC110622438, LOC110622595, LOC110622642, LOC110623106, LOC110623298, LOC110623483, LOC110623562, LOC110623638, LOC110624896, LOC110625353, LOC110625465, LOC110625466, LOC110625916, LOC110626321, LOC110626354,
LOC110626760, LOC110626832, LOC110627033, LOC110627060, LOC110627470, LOC110627752, LOC110627967, LOC110627968, LOC110628584, LOC110628739, LOC110628794, LOC110628862, LOC110628893, LOC110628915, LOC110629321, LOC110629654, LOC110629665, LOC110629882, LOC110630066, LOC110630134, LOC110630416, LOC110630661, LOC110630767, LOC110630771, LOC110631036,
LOC110631041, LOC110631219, LOC110631263, LOC110631354, LOC110631408, LOC122721539, manes.03g098700, manes.03g131000, manes.03g156900, manes.06g146700, manes.07g099800, manes.15g070500, manes.16g085200, manes.17g033000, manes.17g034300, manes.18g085700, manes.s020700, manes.s048300, manes.s051400, manes.s062500, manes.s062600

Identifier: 15.5.2.1
Parent bin: RNA biosynthesis > transcriptional regulation > MYB  transcription factor superfamily
